Organism: Ancylomarina longa. Proteins placed by automatic annotation (unreviewed entries).

Sub-pathway: isopentenyl diphosphate from 1-deoxy-D-xylulose 5-phosphate
Step 1 of 6: 1-deoxy-D-xylulose-5-phosphate reductoisomerase (EC 1.1.1.267). Genes: dxr (DLK05_13845, A0A434AG53)
  2-C-methyl-D-erythritol 4-phosphate + NADP(+) = 1-deoxy-D-xylulose 5-phosphate + NADPH + H(+) [RHEA:13717]
Step 2 of 6: 2-C-methyl-D-erythritol 4-phosphate cytidylyltransferase (EC 2.7.7.60). Genes: ispD (DLK05_01660, A0A434AZP5)
  2-C-methyl-D-erythritol 4-phosphate + CTP + H(+) = 4-CDP-2-C-methyl-D-erythritol + diphosphate [RHEA:13429]
Step 3 of 6: 4-(cytidine 5'-diphospho)-2-C-methyl-D-erythritol kinase (EC 2.7.1.148). Genes: ispE (DLK05_07805, A0A434AVR3)
  4-CDP-2-C-methyl-D-erythritol + ATP = 4-CDP-2-C-methyl-D-erythritol 2-phosphate + ADP + H(+) [RHEA:18437]
Step 4 of 6: 2-C-methyl-D-erythritol 2,4-cyclodiphosphate synthase (EC 4.6.1.12). Genes: ispF (DLK05_12835, A0A434AGR5)
  4-CDP-2-C-methyl-D-erythritol 2-phosphate = 2-C-methyl-D-erythritol 2,4-cyclic diphosphate + CMP [RHEA:23864]
Step 5 of 6: (E)-4-hydroxy-3-methylbut-2-enyl-diphosphate synthase (flavodoxin) (EC 1.17.7.3). Genes: ispG (DLK05_11820, A0A434ATI9)
  (2E)-4-hydroxy-3-methylbut-2-enyl diphosphate + oxidized [flavodoxin] + H2O + 2 H(+) = 2-C-methyl-D-erythritol 2,4-cyclic diphosphate + reduced [flavodoxin] [RHEA:43604]
Step 6 of 6: 4-hydroxy-3-methylbut-2-enyl diphosphate reductase (EC 1.17.7.4). Genes: pfkA (DLK05_03765, A0A434AY35)
  dimethylallyl diphosphate + 2 oxidized [2Fe-2S]-[ferredoxin] + H2O = (2E)-4-hydroxy-3-methylbut-2-enyl diphosphate + 2 reduced [2Fe-2S]-[ferredoxin] + 2 H(+) [RHEA:24825]
  isopentenyl diphosphate + 2 oxidized [2Fe-2S]-[ferredoxin] + H2O = (2E)-4-hydroxy-3-methylbut-2-enyl diphosphate + 2 reduced [2Fe-2S]-[ferredoxin] + 2 H(+) [RHEA:24488]

Pathway: isopentenyl diphosphate biosynthesis via DXP pathway (isoprenoid biosynthesis) in Ancylomarina longa.
